A KEGG organism pathway
Organism: Microbacterium jiangjiandongii (Prokaryotes > Bacteria > Actinomycetota > Microbacterium)
Derived from the reference map by orthology, which does not show that the pathway is active here.
Only part of this genome's gene assignments is listed here.

## Genes
QNO14_00765: DNA-3-methyladenine glycosylase I [K01246; EC 3.2.2.20]
ligA (QNO14_07665): DNA ligase (NAD+) [K01972; EC 6.5.1.2]
polA (QNO14_06060): DNA polymerase I [K02335; EC 2.7.7.7]

The pathway described above: Base excision repair - Microbacterium jiangjiandongii
KEGG pathway mji03410
Class: Genetic Information Processing > Replication and repair

Base excision repair (BER) is the predominant DNA damage repair pathway for the processing of small base lesions, derived from oxidation and alkylation damages. BER is normally defined as DNA repair initiated by lesion-specific DNA glycosylases and completed by either of the two sub-pathways: short-patch BER where only one nucleotide is replaced and long-patch BER where 2-13 nucleotides are replaced. Each sub-pathway of BER relies on the formation of protein complexes that assemble at the site of the DNA lesion and facilitate repair in a coordinated fashion. This process of complex formation appears to provide an increase in specificity and efficiency to the BER pathway, thereby facilitating the maintenance of genome integrity by preventing the accumulation of highly toxic repair intermediates.
